Ighv6-7
Organism: Mus musculus (translated from human by orthology)
Identifier: A0A0A6YWU3

Regulation collected from pathway and interaction resources:
- Arid3a (AT-rich interactive domain-containing protein 3A) acts on Ighv6-7 [SPIKE; PMID 12193717]
- Foxp3 (Forkhead box protein P3) regulates transcription of Ighv6-7 [HTRIdb; PMID 20554955]
- Transcription factors without a cited paper, each regulates transcription of Ighv6-7: Arid3a [TFe, DoRothEA confidence A]